Cagra.0549s0001 targets
Capsella grandiflora, PlantRegMap

Method: promoter motif matches that lie in conserved elements or pass the FunTFBS conservation filter

Targets with a functional binding site (FunTFBS) (56):
Cagra.2374s0006, Cagra.2766s0001, Cagra.1472s0011, Cagra.5059s0007, Cagra.15542s0002, Cagra.15018s0003, Cagra.0004s0004, Cagra.1268s0044, Cagra.9566s0008, Cagra.0196s0006, Cagra.0764s0006, Cagra.0147s0052, Cagra.1725s0055, Cagra.1850s0020, Cagra.20943s0007, Cagra.6952s0002, Cagra.1968s0044, Cagra.2145s0005, Cagra.3527s0031, Cagra.10862s0002, Cagra.8967s0010, Cagra.1655s0035, Cagra.1642s0032, Cagra.0568s0077, Cagra.0001s0020,
Cagra.2387s0005, Cagra.1659s0007, Cagra.1681s0052, Cagra.1336s0026, Cagra.0248s0027, Cagra.1629s0012, Cagra.6122s0001, Cagra.0834s0029, Cagra.1597s0011, Cagra.3346s0012, Cagra.1597s0012, Cagra.0753s0003, Cagra.0096s0039, Cagra.1725s0093, Cagra.2991s0024, Cagra.5575s0004, Cagra.1696s0007, Cagra.10304s0004, Cagra.3807s0005, Cagra.5862s0023, Cagra.0495s0069, Cagra.2897s0020, Cagra.2026s0001, Cagra.8400s0002, Cagra.0834s0028,
Cagra.2175s0014, Cagra.0568s0105, Cagra.0891s0005, Cagra.1268s0016, Cagra.0566s0017, Cagra.4909s0011

Targets with a motif in a conserved element (216):
Cagra.2350s0053, Cagra.3373s0035, Cagra.1671s0158, Cagra.4395s0010, Cagra.0605s0110, Cagra.6594s0016, Cagra.1597s0003, Cagra.3166s0041, Cagra.0228s0057, Cagra.0824s0055, Cagra.10304s0017, Cagra.5647s0061, Cagra.0926s0085, Cagra.1707s0015, Cagra.4003s0040, Cagra.0147s0034, Cagra.2897s0004, Cagra.26283s0004, Cagra.1772s0032, Cagra.0084s0056, Cagra.1917s0016, Cagra.1517s0029, Cagra.12562s0002, Cagra.2310s0019, Cagra.1111s0015,
Cagra.0062s0023, Cagra.1226s0006, Cagra.3181s0022, Cagra.4395s0018, Cagra.2625s0014, Cagra.2235s0003, Cagra.4327s0011, Cagra.0578s0045, Cagra.1549s0004, Cagra.0179s0024, Cagra.0917s0042, Cagra.7167s0010, Cagra.2935s0001, Cagra.1433s0007, Cagra.9490s0015, Cagra.1642s0003, Cagra.1033s0002, Cagra.5118s0048, Cagra.1262s0027, Cagra.3823s0003, Cagra.1632s0036, Cagra.1843s0002, Cagra.2552s0018, Cagra.1636s0014, Cagra.2240s0040,
Cagra.11446s0004, Cagra.0605s0071, Cagra.2238s0016, Cagra.4326s0001, Cagra.2383s0005, Cagra.0698s0023, Cagra.2098s0064, Cagra.1952s0026, Cagra.1085s0031, Cagra.28063s0001, Cagra.1725s0021, Cagra.10175s0002, Cagra.1013s0064, Cagra.0495s0057, Cagra.1961s0002, Cagra.1725s0027, Cagra.0133s0093, Cagra.0926s0041, Cagra.0876s0034, Cagra.4082s0018, Cagra.3678s0009, Cagra.9070s0001, Cagra.1261s0011, Cagra.4343s0001, Cagra.1085s0044,
Cagra.13389s0003, Cagra.0096s0025, Cagra.2961s0043, Cagra.0086s0004, Cagra.0483s0064, Cagra.1036s0075, Cagra.1671s0408, Cagra.1365s0122, Cagra.0799s0081, Cagra.2641s0001, Cagra.1062s0051, Cagra.4354s0013, Cagra.6845s0048, Cagra.0824s0047, Cagra.1225s0121, Cagra.4031s0052, Cagra.0836s0002, Cagra.0537s0023, Cagra.1995s0010, Cagra.0897s0006, Cagra.0483s0048, Cagra.2374s0016, Cagra.4093s0010, Cagra.0562s0035, Cagra.2197s0033,
Cagra.4077s0001, Cagra.9501s0015, Cagra.15036s0059, Cagra.0946s0026, Cagra.2104s0007, Cagra.1702s0003, Cagra.6160s0007, Cagra.2905s0005, Cagra.2350s0082, Cagra.2848s0046, Cagra.1961s0068, Cagra.0301s0108, Cagra.0612s0049, Cagra.1642s0077, Cagra.13578s0002, Cagra.1365s0121, Cagra.3675s0006, Cagra.2350s0096, Cagra.6170s0013, Cagra.1158s0006, Cagra.0887s0007, Cagra.1517s0028, Cagra.1036s0044, Cagra.0084s0022, Cagra.6254s0022,
Cagra.3706s0020, Cagra.10399s0012, Cagra.1085s0054, Cagra.6952s0019, Cagra.0891s0085, Cagra.2238s0015, Cagra.3807s0015, Cagra.2281s0034, Cagra.0887s0008, Cagra.0316s0030, Cagra.5647s0020, Cagra.0568s0146, Cagra.1838s0009, Cagra.1725s0022, Cagra.0964s0009, Cagra.0050s0111, Cagra.2968s0003, Cagra.0007s0003, Cagra.0202s0031, Cagra.1772s0035, Cagra.1671s0185, Cagra.1415s0014, Cagra.1968s0091, Cagra.0612s0044, Cagra.1225s0039,
Cagra.0926s0004, Cagra.13389s0001, Cagra.0537s0015, Cagra.4396s0069, Cagra.4006s0030, Cagra.0244s0004, Cagra.0043s0022, Cagra.4011s0002, Cagra.5120s0013, Cagra.0263s0019, Cagra.17706s0002, Cagra.7942s0001, Cagra.2104s0032, Cagra.1961s0077, Cagra.2104s0005, Cagra.4698s0001, Cagra.3517s0048, Cagra.2418s0010, Cagra.3285s0016, Cagra.0917s0063, Cagra.1772s0019, Cagra.4091s0015, Cagra.0342s0036, Cagra.0050s0126, Cagra.1961s0081,
Cagra.0147s0036, Cagra.0487s0014, Cagra.9457s0004, Cagra.2662s0009, Cagra.1629s0020, Cagra.22847s0003, Cagra.9104s0002, Cagra.1725s0114, Cagra.4222s0009, Cagra.0404s0012, Cagra.0316s0013, Cagra.3517s0049, Cagra.1131s0007, Cagra.9568s0009, Cagra.2104s0031, Cagra.0338s0022, Cagra.0568s0211, Cagra.5414s0060, Cagra.0551s0047, Cagra.14891s0005, Cagra.4003s0041, Cagra.10664s0002, Cagra.1365s0035, Cagra.2897s0003, Cagra.3166s0030,
Cagra.0860s0005, Cagra.3427s0001, Cagra.3166s0078, Cagra.1268s0040, Cagra.0342s0017, Cagra.0946s0002, Cagra.1317s0070, Cagra.0147s0050, Cagra.1582s0026, Cagra.3366s0017, Cagra.3501s0027, Cagra.0026s0071, Cagra.2235s0020, Cagra.0450s0035, Cagra.0216s0045, Cagra.4909s0015
